5,6,7,8-tetrahydromethanopterin biosynthesis in Thermococcus piezophilus

Class: Cofactor biosynthesis. Proteins placed by automatic annotation (unreviewed entries).

Member: GTP cyclohydrolase IV (EC 3.5.4.39). Genes: mptA (A7C91_09980, A0A172WJ65)
  GTP + H2O = 7,8-dihydroneopterin 2',3'-cyclic phosphate + formate + diphosphate + H(+) [RHEA:25860]
